Histidine biosynthesis in Saccharophagus degradans 2-40

Genome GCF_000013665.1 (Gammaproteobacteria); 9 of 11 orthologous groups present.

- PrsA, Phosphoribosylpyrophosphate synthetase (COG0462; EC 2.7.6.1): SDE_RS17040 (WP_275450098.1, 310 aa)
  D-ribose 5-phosphate + ATP = 5-phospho-alpha-D-ribose 1-diphosphate + AMP + H(+)
- HisG, ATP phosphoribosyltransferase (COG0040; EC 2.4.2.17): SDE_RS16595 (WP_011469642.1, 213 aa)
  1-(5-phospho-beta-D-ribosyl)-ATP + diphosphate = 5-phospho-alpha-D-ribose 1-diphosphate + ATP
- HisI2, Phosphoribosyl-ATP pyrophosphohydrolase (COG0140; EC 3.6.1.31): SDE_RS16860 (WP_011469696.1, 115 aa)
  1-(5-phospho-beta-D-ribosyl)-ATP + H2O = 1-(5-phospho-beta-D-ribosyl)-5'-AMP + diphosphate + H(+)
- HisI1, Phosphoribosyl-AMP cyclohydrolase (COG0139; EC 3.5.4.19): SDE_RS16855 (WP_011469695.1, 128 aa)
  1-(5-phospho-beta-D-ribosyl)-5'-AMP + H2O = 1-(5-phospho-beta-D-ribosyl)-5-[(5-phospho-beta-D-ribosylamino)methylideneamino]imidazole-4-carboxamide
- HisA, Phosphoribosylformimino-5-aminoimidazole carboxamide ribonucleotide (ProFAR) isomerase (COG0106; EC 5.3.1.16): SDE_RS02660 (WP_011466974.1, 243 aa)
  1-(5-phospho-beta-D-ribosyl)-5-[(5-phospho-beta-D-ribosylamino)methylideneamino]imidazole-4-carboxamide = 5-[(5-phospho-1-deoxy-D-ribulos-1-ylimino)methylamino]-1-(5-phospho-beta-D-ribosyl)imidazole-4-carboxamide
- HisF, Imidazole glycerol-phosphate, synthase subunit (COG0107; EC 4.3.2.10): SDE_RS02665 (WP_011466975.1, 257 aa)
  5-[(5-phospho-1-deoxy-D-ribulos-1-ylimino)methylamino]-1-(5-phospho-beta-D-ribosyl)imidazole-4-carboxamide + L-glutamine = D-erythro-1-(imidazol-4-yl)glycerol 3-phosphate + 5-amino-1-(5-phospho-beta-D-ribosyl)imidazole-4-carboxamide + L-glutamate + H(+)
- HisH, Imidazole glycerol-phosphate synthase, glutamine amidotransferase subunit (COG0118; EC 4.3.2.10): SDE_RS02655 (WP_011466973.1, 225 aa)
  5-[(5-phospho-1-deoxy-D-ribulos-1-ylimino)methylamino]-1-(5-phospho-beta-D-ribosyl)imidazole-4-carboxamide + L-glutamine = D-erythro-1-(imidazol-4-yl)glycerol 3-phosphate + 5-amino-1-(5-phospho-beta-D-ribosyl)imidazole-4-carboxamide + L-glutamate + H(+)
- HisB2, Imidazole glycerol-phosphate dehydratase (COG0131; EC 4.2.1.19): SDE_RS02650 (WP_011466972.1, 197 aa)
  D-erythro-1-(imidazol-4-yl)glycerol 3-phosphate = 3-(imidazol-4-yl)-2-oxopropyl phosphate + H2O
- HisD, Histidinol dehydrogenase (COG0141; EC 1.1.1.23): SDE_RS16590 (WP_011469641.1, 435 aa)
  L-histidinol + 2 NAD(+) + H2O = L-histidine + 2 NADH + 3 H(+)
Not found in this genome: HisB1/GmhB (COG0241), HIS2 (COG1387)
